Glycogen biosynthesis in Lacimicrobium alkaliphilum

Class: Glycan biosynthesis. Proteins placed by automatic annotation (unreviewed entries).

Member: glucose-1-phosphate adenylyltransferase (EC 2.7.7.27). Genes: glgC (AT746_05100, A0A0U3AUE1), glgC (AT746_00955, A0A0U3B0F6)
  alpha-D-glucose 1-phosphate + ATP + H(+) = ADP-alpha-D-glucose + diphosphate [RHEA:12120]
Member: starch synthase (EC 2.4.1.21). Genes: glgA (AT746_00960, A0A0U2RIF0)
  [(1->4)-alpha-D-glucosyl](n) + ADP-alpha-D-glucose = [(1->4)-alpha-D-glucosyl](n+1) + ADP + H(+) [RHEA:18189]
Other members. Genes: glgB (AT746_08015, A0A0U2ZN27)
